A KEGG organism pathway
Organism: Roseovarius indicus (Prokaryotes > Bacteria > Alphaproteobacteria > Roseovarius)
The steps and any description are KEGG's general ones. This genome's genes are matched to them by orthology.

[Reactions]
2-Hydroxy-2,4-pentadienoate => 4-Hydroxy-2-oxopentanoate. 2-Hydroxy-2,4-pentadienoate + H2O <=> 4-Hydroxy-2-oxopentanoate (R02601, EC 4.2.1.80). Catalysed by 2-keto-4-pentenoate hydratase: tesE (RIdsm_04103).
2-Hydroxymuconate <=> gamma-Oxalocrotonate (R03966, EC 5.3.2.6). Catalysed by 4-oxalocrotonate tautomerase: RIdsm_03311, RIdsm_01631, RIdsm_02379.

The pathway described above: Dioxin degradation - Roseovarius indicus
KEGG pathway rid00621
Class: Metabolism > Xenobiotics biodegradation and metabolism
